Biotin metabolism in Micrococcus luteus ERR2221282
Subsystem of AGORA2 Micrococcus luteus ERR2221282, a genome-scale metabolic model of Micrococcus luteus ERR2221282, version 2.01. It holds 5 reactions and 7 genes.
Reactions are grouped by the subsystem they have in other AGORA2 strains.

1. 8-amino-7-oxononanoate synthase (AOXSr), EC 2.3.1.47
   L-alanine + H+ + Pimeloyl-CoA <=> 8-Amino-7-oxononanoate + CO2 + CoA  (cytoplasm)
   Genes: ERR2221282.contigs.RAST.CDS.2264

2. adenosylmethionine-8-amino-7-oxononanoate transaminase (AMAOTr), EC 2.6.1.62
   8-Amino-7-oxononanoate + S-Adenosyl-L-methionine <=> S-Adenosyl-4-methylthio-2-oxobutanoate + 7,8-Diaminononanoate  (cytoplasm)
   Genes: ERR2221282.contigs.RAST.CDS.2263

3. dethiobiotin synthase (DBTS), EC 6.3.3.3
   ATP + CO2 + 7,8-Diaminononanoate => ADP + Dethiobiotin + 3 H+ + phosphate  (cytoplasm)
   Genes: ERR2221282.contigs.RAST.CDS.2265

4. Biotin synthase (BTS4), EC 2.8.1.6
   S-Adenosyl-L-methionine + Dethiobiotin + Sulfur => Biotin + 5-Deoxyadenosine + H+ + L-methionine  (cytoplasm)
   Genes: ERR2221282.contigs.RAST.CDS.2262

5. biotin-carboxyl-carrier-protein:carbon-dioxide ligase (ADP-forming) (BTNCLi)
   Holocarboxylase (biotin covalent bound to Lys residue of apoC) + ATP + Bicarbonate => ADP + Carboxybiotin-carboxyl-carrier protein + H+ + phosphate  (cytoplasm)
   Genes: unknown gene and (ERR2221282.contigs.RAST.CDS.498 or ERR2221282.contigs.RAST.CDS.1549 or ERR2221282.contigs.RAST.CDS.351) and unknown gene and (ERR2221282.contigs.RAST.CDS.1549 or ERR2221282.contigs.RAST.CDS.498 or ERR2221282.contigs.RAST.CDS.351)

Genes: ERR2221282.contigs.RAST.CDS.2263, ERR2221282.contigs.RAST.CDS.2264, ERR2221282.contigs.RAST.CDS.498, ERR2221282.contigs.RAST.CDS.1549, ERR2221282.contigs.RAST.CDS.351, ERR2221282.contigs.RAST.CDS.2262, ERR2221282.contigs.RAST.CDS.2265